L-alanine degradation via transaminase pathway in Myotis davidii

Class: Amino-acid degradation. Proteins placed by automatic annotation (unreviewed entries).

Sub-pathway: pyruvate from L-alanine
Step 1 of 1: alanine transaminase (EC 2.6.1.2). Genes: MDA_GLEAN10014904 (L5LTL1)
  L-alanine + 2-oxoglutarate = pyruvate + L-glutamate [RHEA:19453]
